Pectin degradation in Kribbella amoyensis

Class: Glycan metabolism. Proteins placed by automatic annotation (unreviewed entries).

Sub-pathway: 2-dehydro-3-deoxy-D-gluconate from pectin
Step 4 of 5: 5-dehydro-4-deoxy-D-glucuronate isomerase (EC 5.3.1.17). Genes: kduI (FB561_4032, A0A561BVG6)
  5-dehydro-4-deoxy-D-glucuronate = 3-deoxy-D-glycero-2,5-hexodiulosonate [RHEA:23896]
